Protoporphyrin-IX biosynthesis in Actinobacillus lignieresii

Class: Porphyrin-containing compound metabolism. Proteins placed by automatic annotation (unreviewed entries).

Sub-pathway: 5-aminolevulinate from L-glutamyl-tRNA(Glu)
Step 1 of 2: glutamyl-tRNA reductase (EC 1.2.1.70). Genes: hemA (NCTC4191_00952, A0A380TWH7)
  (S)-4-amino-5-oxopentanoate + tRNA(Glu) + NADP(+) = L-glutamyl-tRNA(Glu) + NADPH + H(+) [RHEA:12344]
Step 2 of 2: glutamate-1-semialdehyde 2,1-aminomutase (EC 5.4.3.8). Genes: hemL (NCTC4191_01726, A0A380U2P6)
  (S)-4-amino-5-oxopentanoate = 5-aminolevulinate [RHEA:14265]

Sub-pathway: coproporphyrinogen-III from 5-aminolevulinate
Step 1 of 4: porphobilinogen synthase (EC 4.2.1.24). Genes: hemB (NCTC4191_02200, A0A380U507)
  2 5-aminolevulinate = porphobilinogen + 2 H2O + H(+) [RHEA:24064]
Step 2 of 4: hydroxymethylbilane synthase (EC 2.5.1.61). Genes: hemC (NCTC4191_00297, A0A380TQQ5)
  4 porphobilinogen + H2O = hydroxymethylbilane + 4 NH4(+) [RHEA:13185]
Step 3 of 4: uroporphyrinogen-III synthase (EC 4.2.1.75). Genes: hemD (NCTC4191_00298, A0A380TRX5)
  hydroxymethylbilane = uroporphyrinogen III + H2O [RHEA:18965]
Step 4 of 4: uroporphyrinogen decarboxylase (EC 4.1.1.37). Genes: hemE (NCTC4191_00146, A0A380TRA2)
  uroporphyrinogen III + 4 H(+) = coproporphyrinogen III + 4 CO2 [RHEA:19865]

Sub-pathway: protoporphyrinogen-IX from coproporphyrinogen-III (AdoMet route)
Step 1 of 1: coproporphyrinogen dehydrogenase (EC 1.3.98.3). Genes: hemN_1 (NCTC4191_00342, A0A380TSY1)
  coproporphyrinogen III + 2 S-adenosyl-L-methionine = protoporphyrinogen IX + 2 5'-deoxyadenosine + 2 L-methionine + 2 CO2 [RHEA:15425]

Sub-pathway: protoporphyrin-IX from protoporphyrinogen-IX
Step 1 of 1: protoporphyrinogen IX dehydrogenase (quinone) (EC 1.3.5.3). Genes: hemG (NCTC4191_01766, A0A380U3L1)
  protoporphyrinogen IX + 3 a quinone = protoporphyrin IX + 3 a quinol [RHEA:65032]
  protoporphyrinogen IX + 3 a menaquinone = protoporphyrin IX + 3 a menaquinol [RHEA:27409]
  protoporphyrinogen IX + 3 a ubiquinone = protoporphyrin IX + 3 a ubiquinol [RHEA:63936]
